Organism: Marchantia polymorpha
Source: MapMan bin assignment (MapMan store resource 538)

Genes assigned to this bin (15):
mapoly0177s0013, mapoly0185s0005, mapoly1812s0001, mapoly0009s0025, mapoly0818s0001, mapoly0141s0017, mapoly0003s0168, mapoly0046s0045, mapoly0193s0023, mapoly0002s0202, mapoly0031s0078, mapoly0075s0030, mapoly0524s0002, mapoly0078s0033, mapoly0075s0031

MapMan bin: Redox homeostasis > glutathione-based redox regulation > glutathione S-transferase activities > class phi glutathione S-transferase
Identifier: 10.3.3.4
Parent bin: Redox homeostasis > glutathione-based redox regulation > glutathione S-transferase activities
